Mureine biosynthesis in Niveispirillum cyanobacteriorum TH16

Genome GCF_002868735.1 (Alphaproteobacteria); 11 of 11 orthologous groups present.

- MurA, UDP-N-acetylglucosamine enolpyruvyl transferase (COG0766; EC 2.5.1.7): C0V82_RS00595 (WP_102110674.1, 429 aa)
- MurB, UDP-N-acetylmuramate dehydrogenase (COG0812; 1.3.1.98): C0V82_RS07525 (WP_102111800.1, 315 aa)
- MurC, UDP-N-acetylmuramate-alanine ligase (COG0773; EC 6.3.2.8): C0V82_RS07520 (WP_102111799.1, 474 aa)
- MurD, UDP-N-acetylmuramoylalanine-D-glutamate ligase (COG0771; EC 6.3.2.9): C0V82_RS07500 (WP_102111795.1, 465 aa)
- MurE, UDP-N-acetylmuramyl tripeptide synthase (COG0769; EC 6.3.2.13): C0V82_RS07485 (WP_245924200.1, 482 aa)
- MurF, UDP-N-acetylmuramyl pentapeptide synthase (COG0770; EC 6.3.2.10): C0V82_RS07490 (WP_102111793.1, 492 aa)
- Rfe, UDP-N-acetylmuramyl pentapeptide phosphotransferase/UDP-N-acetylglucosamine-1-phosphate transferase (COG0472; EC 2.7.8.13): C0V82_RS07495 (WP_102111794.1, 361 aa), C0V82_RS16430 (WP_102113564.1, 343 aa)
- MurG, UDP-N-acetylglucosamine:LPS N-acetylglucosamine transferase (COG0707; EC 2.4.1.227): C0V82_RS07510 (WP_102111797.1, 370 aa)
- MurI, Glutamate racemase (COG0796; EC 5.1.1.3): C0V82_RS14825 (WP_102112973.1, 278 aa)
- DdlA, D-alanine-D-alanine ligase (COG1181; EC 6.3.2.4): C0V82_RS07530 (WP_102111801.1, 311 aa)
- Alr, Alanine racemase (COG0787; EC 5.1.1.1): C0V82_RS02805 (WP_102113191.1, 377 aa)
